Galactose metabolism - Mycobacterium intracellulare MOTT-02
KEGG pathway mit00052
Organism: Mycobacterium intracellulare MOTT-02 (Prokaryotes > Bacteria > Actinomycetota > Mycobacterium)
Projected from a reference pathway through KEGG orthologs, so not all of it need apply to this organism.
Class: Metabolism > Carbohydrate metabolism

Galactose degradation, Leloir pathway, galactose => alpha-D-glucose-1P (module M00632, complete in this genome)
1) D-Galactose <=> alpha-D-Galactose (R10619, EC 5.1.3.3). Catalysed by aldose 1-epimerase: OCO_47090.
2) alpha-D-Galactose => alpha-D-Galactose 1-phosphate. ATP + alpha-D-Galactose <=> ADP + alpha-D-Galactose 1-phosphate (R01092, EC 2.7.1.6). Catalysed by galactokinase: OCO_44460.
3) alpha-D-Galactose 1-phosphate + UDP-glucose <=> UDP-alpha-D-galactose + D-Glucose 1-phosphate. UDP-glucose + alpha-D-Galactose 1-phosphate <=> D-Glucose 1-phosphate + UDP-alpha-D-galactose (R00955, EC 2.7.7.12). Catalysed by UDPglucose--hexose-1-phosphate uridylyltransferase: OCO_44470.
4) UDP-alpha-D-galactose <=> UDP-glucose. UDP-glucose <=> UDP-alpha-D-galactose (R00291, EC 5.1.3.2). Catalysed by UDP-glucose 4-epimerase: OCO_04320, OCO_45440, OCO_35900, OCO_37020.

Further reactions
* UDP-alpha-D-galactose <=> UDP-alpha-D-galactofuranose (R00505, EC 5.4.99.9). Catalysed by UDP-galactopyranose mutase: OCO_02140.
* D-Tagatose 6-phosphate <=> D-Tagatose 1,6-bisphosphate. D-Tagatose 6-phosphate + ATP <=> D-Tagatose 1,6-bisphosphate + ADP (R03236, EC 2.7.1.11). Catalysed by ATP-dependent phosphofructokinase / diphosphate-dependent phosphofructokinase: OCO_36770.
* alpha-D-Glucose <=> alpha-D-Glucose 6-phosphate. ATP + alpha-D-Glucose <=> ADP + alpha-D-Glucose 6-phosphate (R01786, EC 2.7.1.2). Catalysed by glucokinase: OCO_44040.
* Sucrose => D-Glucose + D-Fructose. Sucrose + H2O <=> D-Fructose + D-Glucose (R00801, EC 3.2.1.20). Catalysed by alpha-glucosidase: OCO_17650.
* D-Glucose 1-phosphate <=> UDP-glucose. UTP + D-Glucose 1-phosphate <=> Diphosphate + UDP-glucose (R00289, EC 2.7.7.9). Catalysed by UTP--glucose-1-phosphate uridylyltransferase: OCO_09740.
* D-Glucose 1-phosphate <=> alpha-D-Glucose 6-phosphate (R00959, EC 5.4.2.2). Catalysed by phosphoglucomutase: OCO_38030.

Modules complete in this genome
* Galactose degradation, Leloir pathway, galactose => alpha-D-glucose-1P (M00632)
* UDP-Gal biosynthesis, Gal => UDP-Gal (M00554)
* UDP-Galf biosynthesis, UDP-Glc => UDP-Galf (M01004)
